Organism: Candidatus Endolissoclinum faulkneri L5. Proteins placed by automatic annotation (unreviewed entries).

Sub-pathway: (R)-lactate from methylglyoxal
Step 2 of 2: hydroxyacylglutathione hydrolase (EC 3.1.2.6). Genes: gloB (P856_798, V9TSU9)
  an S-(2-hydroxyacyl)glutathione + H2O = a 2-hydroxy carboxylate + glutathione + H(+) [RHEA:21864]

Pathway: methylglyoxal degradation (secondary metabolite metabolism) in Candidatus Endolissoclinum faulkneri L5.
